UMP biosynthesis via de novo pathway in Calidifontibacter indicus

Class: Pyrimidine metabolism. Proteins placed by automatic annotation (unreviewed entries).

Sub-pathway: (S)-dihydroorotate from bicarbonate
Step 1 of 3: carbamoyl-phosphate synthase (glutamine-hydrolyzing) (EC 6.3.5.5); glutaminase (EC 3.5.1.2). Genes: carA (DFJ65_2010, A0A3D9UNF7)
  hydrogencarbonate + L-glutamine + 2 ATP + H2O = carbamoyl phosphate + L-glutamate + 2 ADP + phosphate + 2 H(+) [RHEA:18633]
  L-glutamine + H2O = L-glutamate + NH4(+) [RHEA:15889]
Step 1 of 3: carbamoyl-phosphate synthase (glutamine-hydrolyzing) (EC 6.3.5.5); carbamoyl-phosphate synthase (ammonia) (EC 6.3.4.16). Genes: carB (DFJ65_2011, A0A3D9UR45)
  hydrogencarbonate + L-glutamine + 2 ATP + H2O = carbamoyl phosphate + L-glutamate + 2 ADP + phosphate + 2 H(+) [RHEA:18633]
  hydrogencarbonate + NH4(+) + 2 ATP = carbamoyl phosphate + 2 ADP + phosphate + 2 H(+) [RHEA:18029]
Step 2 of 3: aspartate carbamoyltransferase (EC 2.1.3.2). Genes: pyrB (DFJ65_2008, A0A3D9USK4)
  carbamoyl phosphate + L-aspartate = N-carbamoyl-L-aspartate + phosphate + H(+) [RHEA:20013]
Step 3 of 3: dihydroorotase (EC 3.5.2.3). Genes: pyrC (DFJ65_2009, A0A3D9V1I9)
  (S)-dihydroorotate + H2O = N-carbamoyl-L-aspartate + H(+) [RHEA:24296]

Sub-pathway: orotate from (S)-dihydroorotate (quinone route)
Step 1 of 1: dihydroorotate dehydrogenase (quinone) (EC 1.3.5.2). Genes: pyrD (DFJ65_1394, A0A3D9ULR3)
  (S)-dihydroorotate + a quinone = orotate + a quinol [RHEA:30187]

Sub-pathway: UMP from orotate
Step 1 of 2: orotate phosphoribosyltransferase (EC 2.4.2.10). Genes: pyrE (DFJ65_0328, A0A3D9UJA7), pyrE (DFJ65_0040, A0A3D9UL14)
  orotidine 5'-phosphate + diphosphate = orotate + 5-phospho-alpha-D-ribose 1-diphosphate [RHEA:10380]
Step 2 of 2: orotidine-5'-phosphate decarboxylase (EC 4.1.1.23). Genes: pyrF (DFJ65_2014, A0A3D9UNW8)
  orotidine 5'-phosphate + H(+) = UMP + CO2 [RHEA:11596]

Not placed at a step:
Other members. Genes: DFJ65_2013 (A0A3D9UWK0)
